CTP biosynthesis via de novo pathway in Tyto alba

Class: Pyrimidine metabolism. Proteins placed by automatic annotation (unreviewed entries).

Sub-pathway: CTP from UDP
Step 2 of 2: CTP synthase (glutamine hydrolyzing) (EC 6.3.4.2). Genes: N341_10159 (A0A093EJV8), N341_07406 (A0A093FD39)
  UTP + L-glutamine + ATP + H2O = CTP + L-glutamate + ADP + phosphate + 2 H(+) [RHEA:26426]
